Organism: Punica granatum
Source: MapMan bin assignment (PLAZA 5.0)

Genes assigned to this bin (2):
- PGR042G0941
- PGR044G2383

MapMan bin: Protein biosynthesis > ribosome biogenesis > small ribosomal subunit (SSU) > SSU proteome > component RPS18
Identifier: 17.1.3.1.20
Parent bin: Protein biosynthesis > ribosome biogenesis > small ribosomal subunit (SSU) > SSU proteome
